Phvul.002G155300 targets
Phaseolus vulgaris, PlantRegMap

Method: promoter scan with the factor's binding motif, no further support

Genes with the motif in their promoter (403):
Phvul.002G282000, Phvul.001G062600, Phvul.007G239300, Phvul.011G086900, Phvul.006G060600, Phvul.001G027400, Phvul.006G071300, Phvul.006G128700, Phvul.008G287600, Phvul.006G090100, Phvul.007G261800, Phvul.005G024800, Phvul.003G083500, Phvul.002G298700, Phvul.001G134300, Phvul.001G253400, Phvul.010G077200, Phvul.008G286000, Phvul.002G257400, Phvul.009G173400, Phvul.005G036000, Phvul.002G231700, Phvul.007G057900, Phvul.007G042400, Phvul.002G236900,
Phvul.011G136400, Phvul.006G114800, Phvul.005G126200, Phvul.008G288000, Phvul.001G044700, Phvul.007G103600, Phvul.011G161500, Phvul.007G148700, Phvul.009G000700, Phvul.004G049500, Phvul.007G115800, Phvul.010G024500, Phvul.002G231500, Phvul.004G024300, Phvul.009G036100, Phvul.007G053800, Phvul.011G154400, Phvul.002G214100, Phvul.008G063100, Phvul.004G001400, Phvul.003G219000, Phvul.006G127200, Phvul.001G201900, Phvul.008G023200, Phvul.005G145100,
Phvul.005G005500, Phvul.004G167800, Phvul.006G154700, Phvul.001G030200, Phvul.001G264900, Phvul.008G232800, Phvul.002G333700, Phvul.002G231400, Phvul.005G054100, Phvul.002G159300, Phvul.006G183600, Phvul.011G055100, Phvul.007G214200, Phvul.007G207300, Phvul.001G264600, Phvul.002G174800, Phvul.010G010200, Phvul.002G097200, Phvul.003G157500, Phvul.006G149300, Phvul.009G097000, Phvul.001G109700, Phvul.007G023200, Phvul.007G162200, Phvul.006G219600,
Phvul.011G131000, Phvul.008G271400, Phvul.009G256000, Phvul.003G233500, Phvul.003G132600, Phvul.004G018500, Phvul.009G125100, Phvul.005G097400, Phvul.002G188000, Phvul.001G006300, Phvul.008G210600, Phvul.011G169000, Phvul.009G033300, Phvul.007G141000, Phvul.005G171400, Phvul.001G167600, Phvul.010G014100, Phvul.007G250700, Phvul.008G143100, Phvul.001G103500, Phvul.002G013800, Phvul.001G039800, Phvul.002G316800, Phvul.004G143500, Phvul.003G118900,
Phvul.010G004200, Phvul.002G097100, Phvul.003G203400, Phvul.002G231600, Phvul.007G238500, Phvul.007G120300, Phvul.011G101000, Phvul.007G217800, Phvul.006G027700, Phvul.010G019700, Phvul.009G104100, Phvul.005G072800, Phvul.011G170200, Phvul.003G183500, Phvul.009G146400, Phvul.007G238000, Phvul.008G290300, Phvul.002G160300, Phvul.006G013400, Phvul.011G171700, Phvul.008G169700, Phvul.003G221500, Phvul.002G290300, Phvul.007G263200, Phvul.004G043900,
Phvul.003G160700, Phvul.003G022900, Phvul.001G240900, Phvul.004G082400, Phvul.008G055900, Phvul.003G125100, Phvul.005G085600, Phvul.001G011000, Phvul.004G009200, Phvul.004G029300, Phvul.001G225300, Phvul.002G096900, Phvul.007G112500, Phvul.003G011100, Phvul.007G245600, Phvul.001G263800, Phvul.010G163000, Phvul.003G077200, Phvul.006G065800, Phvul.004G125600, Phvul.002G020400, Phvul.006G186900, Phvul.003G266300, Phvul.005G018000, Phvul.003G095300,
Phvul.009G248800, Phvul.008G290200, Phvul.002G016000, Phvul.002G270700, Phvul.008G003700, Phvul.002G288300, Phvul.003G020800, Phvul.002G119200, Phvul.006G024500, Phvul.002G331800, Phvul.001G051200, Phvul.007G156800, Phvul.010G053000, Phvul.003G054800, Phvul.006G186600, Phvul.006G141300, Phvul.005G080500, Phvul.002G114500, Phvul.007G015100, Phvul.011G073700, Phvul.001G029000, Phvul.006G048300, Phvul.006G094500, Phvul.008G063400, Phvul.006G006000,
Phvul.004G177000, Phvul.007G014100, Phvul.001G041600, Phvul.001G056800, Phvul.004G051200, Phvul.007G215400, Phvul.009G088000, Phvul.001G172300, Phvul.003G115800, Phvul.009G068100, Phvul.009G210100, Phvul.002G231800, Phvul.007G254200, Phvul.011G103200, Phvul.007G162500, Phvul.007G052400, Phvul.009G260900, Phvul.002G184400, Phvul.010G140100, Phvul.004G110600, Phvul.008G183600, Phvul.003G121900, Phvul.007G075000, Phvul.004G136600, Phvul.001G118300,
Phvul.001G022000, Phvul.008G106000, Phvul.003G260400, Phvul.009G061700, Phvul.008G149000, Phvul.007G278200, Phvul.009G202000, Phvul.006G123100, Phvul.003G032200, Phvul.002G262400, Phvul.007G249700, Phvul.001G178200, Phvul.004G069900, Phvul.006G071000, Phvul.010G036500, Phvul.008G145300, Phvul.004G129200, Phvul.008G123100, Phvul.001G164100, Phvul.008G116000, Phvul.004G015100, Phvul.011G138900, Phvul.001G080400, Phvul.005G051400, Phvul.007G177600,
Phvul.007G091700, Phvul.001G043200, Phvul.003G138200, Phvul.002G145600, Phvul.009G140000, Phvul.003G088100, Phvul.006G073700, Phvul.007G217600, Phvul.008G213800, Phvul.010G032400, Phvul.010G011300, Phvul.006G216000, Phvul.007G091900, Phvul.011G189800, Phvul.008G217700, Phvul.008G056400, Phvul.004G024400, Phvul.009G026300, Phvul.008G215100, Phvul.003G289900, Phvul.001G267800, Phvul.011G131800, Phvul.005G147100, Phvul.009G182200, Phvul.001G120800,
Phvul.011G089400, Phvul.011G127600, Phvul.008G131900, Phvul.010G070400, Phvul.008G265900, Phvul.007G221900, Phvul.002G076800, Phvul.002G169600, Phvul.005G172400, Phvul.008G282500, Phvul.003G289000, Phvul.008G113700, Phvul.006G198000, Phvul.001G120500, Phvul.009G105400, Phvul.007G166600, Phvul.008G152300, Phvul.009G094400, Phvul.005G046300, Phvul.007G159200, Phvul.011G106900, Phvul.010G090900, Phvul.003G167800, Phvul.003G285800, Phvul.009G150900,
Phvul.003G292200, Phvul.007G007500, Phvul.005G086600, Phvul.008G257200, Phvul.009G150400, Phvul.010G074700, Phvul.004G102100, Phvul.009G048900, Phvul.004G026700, Phvul.002G005100, Phvul.010G019200, Phvul.010G040900, Phvul.002G269200, Phvul.011G200700, Phvul.001G133400, Phvul.008G173200, Phvul.008G063500, Phvul.009G247600, Phvul.003G293600, Phvul.009G099000, Phvul.009G196500, Phvul.001G244900, Phvul.002G200900, Phvul.003G279400, Phvul.007G174500,
Phvul.005G182300, Phvul.001G108400, Phvul.005G103900, Phvul.003G247000, Phvul.007G083100, Phvul.007G131800, Phvul.004G044100, Phvul.010G073100, Phvul.004G042500, Phvul.005G035400, Phvul.004G014500, Phvul.004G010100, Phvul.002G262300, Phvul.001G115400, Phvul.009G175400, Phvul.001G045100, Phvul.008G131700, Phvul.009G018200, Phvul.011G016200, Phvul.005G133200, Phvul.001G178300, Phvul.010G026600, Phvul.006G037100, Phvul.001G161900, Phvul.001G016800,
Phvul.009G078700, Phvul.002G253300, Phvul.011G125300, Phvul.002G071200, Phvul.007G149400, Phvul.003G207800, Phvul.002G048900, Phvul.010G049500, Phvul.008G218400, Phvul.008G129200, Phvul.003G204500, Phvul.005G130500, Phvul.008G035300, Phvul.009G052900, Phvul.008G077100, Phvul.007G256000, Phvul.011G016400, Phvul.011G139000, Phvul.008G186200, Phvul.003G211600, Phvul.008G026500, Phvul.011G189400, Phvul.001G134500, Phvul.001G175700, Phvul.009G094300,
Phvul.001G132700, Phvul.003G069000, Phvul.006G043000, Phvul.008G228100, Phvul.003G047200, Phvul.011G190200, Phvul.001G038300, Phvul.006G028600, Phvul.007G091800, Phvul.001G133600, Phvul.004G041300, Phvul.007G065000, Phvul.003G143200, Phvul.004G166100, Phvul.002G157500, Phvul.006G119200, Phvul.005G173500, Phvul.009G194800, Phvul.005G067700, Phvul.002G291800, Phvul.005G044600, Phvul.005G000400, Phvul.001G196400, Phvul.008G134700, Phvul.005G054200,
Phvul.008G117500, Phvul.001G059600, Phvul.005G003800, Phvul.001G104500, Phvul.011G198400, Phvul.009G123000, Phvul.008G048400, Phvul.006G068200, Phvul.005G112000, Phvul.004G112800, Phvul.007G146500, Phvul.008G136100, Phvul.004G060100, Phvul.008G002400, Phvul.004G118900, Phvul.001G030600, Phvul.003G151700, Phvul.002G088500, Phvul.001G132500, Phvul.004G020400, Phvul.006G190000, Phvul.009G248700, Phvul.002G187700, Phvul.002G191100, Phvul.007G203200,
Phvul.008G063200, Phvul.011G066100, Phvul.L005600
